Pathway: Peptidoglycan biosynthesis - Flavobacterium nackdongense
KEGG pathway fnk00550
Organism: Flavobacterium nackdongense (Prokaryotes > Bacteria > Bacteroidota > Flavobacterium)
Genes are placed on KEGG's reference pathway by orthology. The organism may not use every step.
Class: Metabolism > Glycan biosynthesis and metabolism

Reactions
* UDP-N-acetyl-alpha-D-glucosamine => UDP-N-acetyl-3-(1-carboxyvinyl)-D-glucosamine. Phosphoenolpyruvate + UDP-N-acetyl-alpha-D-glucosamine <=> UDP-N-acetyl-3-(1-carboxyvinyl)-D-glucosamine + Orthophosphate (R00660, EC 2.5.1.7). Catalysed by UDP-N-acetylglucosamine 1-carboxyvinyltransferase: murA (E1750_14890).
* UDP-N-acetyl-3-(1-carboxyvinyl)-D-glucosamine => UDP-N-acetylmuramate. UDP-N-acetylmuramate + NAD+ <=> UDP-N-acetyl-3-(1-carboxyvinyl)-D-glucosamine + NADH + H+ (R03191, EC 1.3.1.98). Catalysed by UDP-N-acetylmuramate dehydrogenase: murB (E1750_06165).
* UDP-N-acetylmuramate => UDP-N-acetylmuramoyl-L-alanine. ATP + UDP-N-acetylmuramate + L-Alanine <=> ADP + Orthophosphate + UDP-N-acetylmuramoyl-L-alanine (R03193, EC 6.3.2.8). Catalysed by UDP-N-acetylmuramate--alanine ligase: E1750_07910.
* UDP-N-acetylmuramoyl-L-alanine => UDP-N-acetylmuramoyl-L-alanyl-D-glutamate. ATP + UDP-N-acetylmuramoyl-L-alanine + D-Glutamate <=> ADP + Orthophosphate + UDP-N-acetylmuramoyl-L-alanyl-D-glutamate (R02783, EC 6.3.2.9). Catalysed by UDP-N-acetylmuramoylalanine--D-glutamate ligase: murD (E1750_07895).
* UDP-N-acetylmuramoyl-L-alanyl-gamma-D-glutamyl-L-lysine + D-Alanyl-D-alanine => UDPMurNAc(oyl-L-Ala-D-gamma-Glu-L-Lys-D-Ala-D-Ala). ATP + UDP-N-acetylmuramoyl-L-alanyl-gamma-D-glutamyl-L-lysine + D-Alanyl-D-alanine <=> ADP + Orthophosphate + UDPMurNAc(oyl-L-Ala-D-gamma-Glu-L-Lys-D-Ala-D-Ala) (R04573, EC 6.3.2.10). Catalysed by Alr-MurF fusion protein: E1750_12000; UDP-N-acetylmuramoyl-tripeptide--D-alanyl-D-alanine ligase: murF (E1750_07535).
* UDPMurNAc(oyl-L-Ala-D-gamma-Glu-L-Lys-D-Ala-D-Ala) + di-trans,poly-cis-Undecaprenyl phosphate => MurAc(oyl-L-Ala-D-gamma-Glu-L-Lys-D-Ala-D-Ala)-diphospho-undecaprenol. UDPMurNAc(oyl-L-Ala-D-gamma-Glu-L-Lys-D-Ala-D-Ala) + di-trans,poly-cis-Undecaprenyl phosphate <=> UMP + MurAc(oyl-L-Ala-D-gamma-Glu-L-Lys-D-Ala-D-Ala)-diphospho-undecaprenol (R05629, EC 2.7.8.13). Catalysed by phospho-N-acetylmuramoyl-pentapeptide-transferase: E1750_07890.
* MurAc(oyl-L-Ala-D-gamma-Glu-L-Lys-D-Ala-D-Ala)-diphospho-undecaprenol => Undecaprenyl-diphospho-N-acetylmuramoyl-(N-acetylglucosamine)-L-alanyl-gamma-D-glutamyl-L-lysyl-D-alanyl-D-alanine. MurAc(oyl-L-Ala-D-gamma-Glu-L-Lys-D-Ala-D-Ala)-diphospho-undecaprenol + UDP-N-acetyl-alpha-D-glucosamine <=> Undecaprenyl-diphospho-N-acetylmuramoyl-(N-acetylglucosamine)-L-alanyl-gamma-D-glutamyl-L-lysyl-D-alanyl-D-alanine + UDP (R05662, EC 2.4.1.227). Catalysed by UDP-N-acetylglucosamine--N-acetylmuramyl-(pentapeptide) pyrophosphoryl-undecaprenol N-acetylglucosamine transferase: murG (E1750_07905).
* UDP-N-acetylmuramoyl-L-alanyl-D-glutamate => UDP-N-acetylmuramoyl-L-alanyl-gamma-D-glutamyl-meso-2,6-diaminopimelate. ATP + UDP-N-acetylmuramoyl-L-alanyl-D-glutamate + meso-2,6-Diaminoheptanedioate <=> ADP + Orthophosphate + UDP-N-acetylmuramoyl-L-alanyl-gamma-D-glutamyl-meso-2,6-diaminopimelate (R02788, EC 6.3.2.13). Catalysed by UDP-N-acetylmuramoyl-L-alanyl-D-glutamate--2,6-diaminopimelate ligase: E1750_07885.
* UDP-N-acetylmuramoyl-L-alanyl-gamma-D-glutamyl-meso-2,6-diaminopimelate + D-Alanyl-D-alanine => UDP-N-acetylmuramoyl-L-alanyl-D-glutamyl-6-carboxy-L-lysyl-D-alanyl-D-alanine. ATP + UDP-N-acetylmuramoyl-L-alanyl-gamma-D-glutamyl-meso-2,6-diaminopimelate + D-Alanyl-D-alanine <=> ADP + Orthophosphate + UDP-N-acetylmuramoyl-L-alanyl-D-glutamyl-6-carboxy-L-lysyl-D-alanyl-D-alanine (R04617, EC 6.3.2.10). Catalysed by Alr-MurF fusion protein: E1750_12000; UDP-N-acetylmuramoyl-tripeptide--D-alanyl-D-alanine ligase: murF.
* UDP-N-acetylmuramoyl-L-alanyl-D-glutamyl-6-carboxy-L-lysyl-D-alanyl-D-alanine + di-trans,poly-cis-Undecaprenyl phosphate => Undecaprenyl-diphospho-N-acetylmuramoyl-L-alanyl-D-glutamyl-meso-2,6-diaminopimeloyl-D-alanyl-D-alanine. UDP-N-acetylmuramoyl-L-alanyl-D-glutamyl-6-carboxy-L-lysyl-D-alanyl-D-alanine + di-trans,poly-cis-Undecaprenyl phosphate <=> UMP + Undecaprenyl-diphospho-N-acetylmuramoyl-L-alanyl-D-glutamyl-meso-2,6-diaminopimeloyl-D-alanyl-D-alanine (R05630, EC 2.7.8.13). Catalysed by phospho-N-acetylmuramoyl-pentapeptide-transferase: E1750_07890.
* Undecaprenyl-diphospho-N-acetylmuramoyl-L-alanyl-D-glutamyl-meso-2,6-diaminopimeloyl-D-alanyl-D-alanine => Undecaprenyl-diphospho-N-acetylmuramoyl-(N-acetylglucosamine)-L-alanyl-D-glutamyl-meso-2,6-diaminopimeloyl-D-alanyl-D-alanine. Undecaprenyl-diphospho-N-acetylmuramoyl-L-alanyl-D-glutamyl-meso-2,6-diaminopimeloyl-D-alanyl-D-alanine + UDP-N-acetyl-alpha-D-glucosamine <=> Undecaprenyl-diphospho-N-acetylmuramoyl-(N-acetylglucosamine)-L-alanyl-D-glutamyl-meso-2,6-diaminopimeloyl-D-alanyl-D-alanine + UDP (R05032, EC 2.4.1.227). Catalysed by UDP-N-acetylglucosamine--N-acetylmuramyl-(pentapeptide) pyrophosphoryl-undecaprenol N-acetylglucosamine transferase: murG.
* UDP-N-acetyl-3-(1-carboxyvinyl)-D-glucosamine => UDP-N-acetylmuramate. UDP-N-acetylmuramate + NADP+ <=> UDP-N-acetyl-3-(1-carboxyvinyl)-D-glucosamine + NADPH + H+ (R03192, EC 1.3.1.98). Catalysed by UDP-N-acetylmuramate dehydrogenase: murB.
* D-Alanine <=> D-Alanyl-D-alanine. ATP + 2 D-Alanine <=> ADP + Orthophosphate + D-Alanyl-D-alanine (R01150, EC 6.3.2.4). Catalysed by D-alanine-D-alanine ligase: E1750_06320.
* trans,trans-Farnesyl diphosphate => di-trans,poly-cis-Undecaprenyl diphosphate. trans,trans-Farnesyl diphosphate + 8 Isopentenyl diphosphate <=> di-trans,poly-cis-Undecaprenyl diphosphate + 8 Diphosphate (R06447, EC 2.5.1.31). Catalysed by undecaprenyl diphosphate synthase: E1750_08485.
* di-trans,poly-cis-Undecaprenyl diphosphate => di-trans,poly-cis-Undecaprenyl phosphate. di-trans,poly-cis-Undecaprenyl diphosphate + H2O <=> di-trans,poly-cis-Undecaprenyl phosphate + Orthophosphate (R05627, EC 3.6.1.27). Catalysed by undecaprenyl-diphosphatase: E1750_12350; undecaprenyl-diphosphatase: E1750_08225.

Other genes on the map
* mtgA (E1750_09835): monofunctional biosynthetic peptidoglycan transglycosylase [K03814; EC 2.4.99.28]
* E1750_10650: penicillin-binding protein [K05366; EC 2.4.99.28, 3.4.16.4]
* E1750_07900: cell division protein FtsW [K03588; EC 2.4.99.28]
* E1750_08860: rod shape-determining protein RodA [K05837; EC 2.4.99.28]
* mrdA (E1750_08865): penicillin-binding protein 2 [K05515; EC 3.4.16.4]
* E1750_07880: PASTA domain-containing protein [K03587; EC 3.4.16.4]
* E1750_15565: peptidase S13 [K07259; EC 3.4.16.4, 3.4.21.-]
